Organism: Populus trichocarpa

Inferred computationally, by protein orthology, from the curated rice pathway; names of forms and residue numbers follow that pathway's proteins.

Steps, following the curated links (steps without a link are placed after those that make their inputs):

Step 1: Tyrosine aminotransferase
Inputs: L-Tyr + 2OG
Outputs: L-Glu + HPP
Compartment: cytosol
Enzyme or catalyst: Homologues of aminotransferase / tyrosine transaminase, L-tyrosine:2-oxoglutarate transaminase activity (EC 2.6.1.5)
Where:
  L-Tyr = L-tyrosine zwitterion
  2OG = 2-oxoglutarate(2-)
  L-Glu = L-glutamate(1-)
  HPP = 3-(4-hydroxyphenyl)pyruvate
  Homologues of aminotransferase / tyrosine transaminase = any of Potri.007G137950.v4.1, LOC18106791, LOC18106789, LOC7459961, Potri.017G013900.v4.1, LOC18106787, Potri.017G014100.v4.1
Leads to: step 2

Step 2: Conversion of HPP to HGTA
Inputs: HPP + O2
Outputs: CO2 + HGTA
Compartment: cytosol
Enzyme or catalyst: Homologues of 4-hydroxylphenyl pyruvate dehydrogenase/glyoxalase family protein, 4-hydroxyphenylpyruvate dioxygenase activity (EC 1.13.11.27)
Where:
  HGTA = homogentisate
  Homologues of 4-hydroxylphenyl pyruvate dehydrogenase/glyoxalase family protein = any of Potri.005G205200.v4.1, LOC7480718
Leads to: step 3
Leads on, in another pathway, to: Conversion of HGTA to MPBQ

Step 3: Homogentisate 1,2-dioxygenase
Inputs: O2 + HGTA
Outputs: 4MAA
Compartment: cytosol
Enzyme or catalyst: LOC7485142, homogentisate 1,2-dioxygenase activity (EC 1.13.11.5)
Where:
  4MAA = 4-maleylacetoacetate
Leads to: step 4

Step 4: Maleylacetoacetate isomerase
Inputs: 4MAA
Outputs: 4FAA
Compartment: cytosol
Enzyme or catalyst: LOC18098397, maleylacetoacetate isomerase activity (EC 5.2.1.2)
Where:
  4FAA = 4-fumarylacetoacetate(2-)
Leads to: step 5

Step 5: Fumarylacetoacetase
Inputs: H2O + 4FAA
Outputs: fumarate + ACA
Compartment: mitochondrion
Enzyme or catalyst: fumarylacetoacetase, fumarylacetoacetase activity (EC 3.7.1.2)
Where:
  fumarate = fumaric acid
  ACA = acetoacetic acid
  fumarylacetoacetase = any of LOC7496679, LOC7463664

Step 6: Tyrosine aminotransferase
Inputs: L-Tyr [plastid] + 2OG [plastid stroma]
Outputs: L-Glu [plastid stroma] + p-hydroxyphenylpyruvate [plastid]
Enzyme or catalyst: Homologues of transaminase / tyrosine transaminase [plastid], L-tyrosine:2-oxoglutarate transaminase activity (EC 2.6.1.5)
Where:
  p-hydroxyphenylpyruvate = 4-hydroxyphenylpyruvic acid
  Homologues of transaminase / tyrosine transaminase = any of LOC7471529, LOC7490231

Genes (15): LOC18098397, LOC18106787, LOC18106789, LOC18106791, LOC7459961, LOC7463664, LOC7471529, LOC7480718, LOC7485142, LOC7490231, LOC7496679, Potri.005G205200.v4.1, Potri.007G137950.v4.1, Potri.017G013900.v4.1, Potri.017G014100.v4.1

These steps make up the pathway: tyrosine degradation I
Plant Reactome R-PTI-1119506

Part of: Amino acid catabolism